A KEGG organism pathway
Organism: Hydrogenobacter thermophilus (Prokaryotes > Bacteria > Aquificota > Hydrogenobacter)
Genes are placed on KEGG's reference pathway by orthology. The organism may not use every step.

Reaction sequence 1:
(1) L-Glutamate => N-Acetyl-L-glutamate. Acetyl-CoA + L-Glutamate <=> CoA + N-Acetyl-L-glutamate (R00259, EC 2.3.1.1). Catalysed by amino-acid N-acetyltransferase: Hydth_0374; glutamate N-acetyltransferase / amino-acid N-acetyltransferase: Hydth_0828.
(2) N-Acetyl-L-glutamate => N-Acetyl-L-glutamate 5-phosphate. ATP + N-Acetyl-L-glutamate <=> ADP + N-Acetyl-L-glutamate 5-phosphate (R02649, EC 2.7.2.8). Catalysed by acetylglutamate kinase: Hydth_0293.
(3) N-Acetyl-L-glutamate 5-phosphate => N-Acetyl-L-glutamate 5-semialdehyde. N-Acetyl-L-glutamate 5-semialdehyde + Orthophosphate + NADP+ <=> N-Acetyl-L-glutamate 5-phosphate + NADPH + H+ (R03443, EC 1.2.1.38). Catalysed by N-acetyl-gamma-glutamyl-phosphate reductase: Hydth_0574.
(4) N-Acetyl-L-glutamate 5-semialdehyde => N-Acetylornithine. N-Acetylornithine + 2-Oxoglutarate <=> N-Acetyl-L-glutamate 5-semialdehyde + L-Glutamate (R02283, EC 2.6.1.11). Catalysed by acetylornithine/N-succinyldiaminopimelate aminotransferase: Hydth_0423.
(5) N-Acetylornithine <=> L-Ornithine. N-Acetylornithine + L-Glutamate <=> L-Ornithine + N-Acetyl-L-glutamate (R02282, EC 2.3.1.35). Catalysed by glutamate N-acetyltransferase / amino-acid N-acetyltransferase: Hydth_0828.

Reaction sequence 2:
(1) Carbamoyl phosphate + L-Ornithine => L-Citrulline. Carbamoyl phosphate + L-Ornithine <=> Orthophosphate + L-Citrulline (R01398, EC 2.1.3.3). Catalysed by ornithine carbamoyltransferase: Hydth_1192.
(2) L-Citrulline + L-Aspartate => N-(L-Arginino)succinate. ATP + L-Citrulline + L-Aspartate <=> AMP + Diphosphate + N-(L-Arginino)succinate (R01954, EC 6.3.4.5). Catalysed by argininosuccinate synthase: Hydth_0193.
(3) N-(L-Arginino)succinate => L-Arginine + Fumarate. N-(L-Arginino)succinate <=> Fumarate + L-Arginine (R01086, EC 4.3.2.1). Catalysed by argininosuccinate lyase: Hydth_1816.

Reaction sequence 3 (genes listed for only part of it):
(1) Ammonia => L-Glutamine. ATP + L-Glutamate + Ammonia <=> ADP + Orthophosphate + L-Glutamine (R00253, EC 6.3.1.2). Catalysed by glutamine synthetase: Hydth_1573.
(2) L-Glutamine => Carbamoyl phosphate. 2 ATP + L-Glutamine + HCO3- + H2O <=> 2 ADP + Orthophosphate + L-Glutamate + Carbamoyl phosphate (R00575, EC 6.3.5.5). Catalysed by carbamoyl-phosphate synthase large subunit: Hydth_1244, Hydth_0823; carbamoyl-phosphate synthase small subunit: Hydth_1248.
(3) Carbamoyl phosphate => L-Citrulline. Reaction R01398 (Hydth_1192), as in step 1 of reaction sequence 2.
(4) L-Citrulline => N-(L-Arginino)succinate. Reaction R01954 (Hydth_0193), as in step 2 of reaction sequence 2.
(5) N-(L-Arginino)succinate => L-Arginine. Reaction R01086 (Hydth_1816), as in step 3 of reaction sequence 2.
(6) L-Arginine => CO2 + Ammonia. Reaction R13308. No gene is listed for this step.

Further reactions:
L-Glutamine => Ammonia. L-Glutamine + H2O <=> L-Glutamate + Ammonia (R00256, EC 3.5.1.2, 6.3.5.5). Catalysed by carbamoyl-phosphate synthase large subunit: Hydth_1244, Hydth_0823; carbamoyl-phosphate synthase small subunit: Hydth_1248; phosphoribosylformylglycinamidine synthase subunit PurQ / glutaminase: Hydth_0433.
2-Oxoglutarate => L-Glutamate. L-Aspartate + 2-Oxoglutarate <=> Oxaloacetate + L-Glutamate (R00355, EC 2.6.1.1). Catalysed by aspartate aminotransferase: Hydth_0009.

The pathway described above: Arginine biosynthesis - Hydrogenobacter thermophilus
KEGG pathway hte00220
Class: Metabolism > Amino acid metabolism

Modules complete in this genome:
Ornithine biosynthesis, glutamate => ornithine (M00028)
Arginine biosynthesis, ornithine => arginine (M00844)
